Pathway: Homologous recombination - Cellulomonas flavigena
KEGG pathway cfl03440
Organism: Cellulomonas flavigena (Prokaryotes > Bacteria > Actinomycetota > Cellulomonas)
Derived from the reference map by orthology, which does not show that the pathway is active here.
Class: Genetic Information Processing > Replication and repair

Genes:
Cfla_0035: guanosine pentaphosphate synthetase I/polyribonucleotide nucleotidyltransferase [K00962; EC 2.7.7.8]
Cfla_1518: guanosine pentaphosphate synthetase I/polyribonucleotide nucleotidyltransferase [K00962; EC 2.7.7.8]
Cfla_1794: crossover junction endodeoxyribonuclease RuvC [K01159; EC 3.1.21.10]
Cfla_3688: replicative DNA helicase [K02314; EC 5.6.2.3]
Cfla_2169: DNA primase [K02316; EC 2.7.7.101]
Cfla_1969: DNA polymerase I [K02335; EC 2.7.7.7]
Cfla_1606: DNA polymerase III, alpha subunit [K02337; EC 2.7.7.7]
Cfla_0002: DNA polymerase III, beta subunit [K02338; EC 2.7.7.7]
Cfla_2228: DNA polymerase III, delta subunit [K02340; EC 2.7.7.7]
Cfla_0576: DNA polymerase III, delta prime subunit [K02341; EC 2.7.7.7]
Cfla_2071: DNA polymerase III, epsilon subunit [K02342; EC 2.7.7.7]
Cfla_3125: DNA polymerase III, subunits gamma and tau [K02343; EC 2.7.7.7]
Cfla_1351: single-strand binding protein [K03111]
Cfla_3699: single-strand binding protein [K03111]
Cfla_0124: putative exonuclease [K03546]
Cfla_0123: nuclease SbcCD, D subunit [K03547]
Cfla_3282: metallophosphoesterase [K03547]
Cfla_1795: Holliday junction DNA helicase RuvA [K03550]
Cfla_1796: Holliday junction DNA helicase RuvB [K03551; EC 5.6.2.4]
Cfla_1545: recA protein [K03553]
Cfla_1546: regulatory protein RecX [K03565]
Cfla_2430: exodeoxyribonuclease V, alpha subunit [K03581; EC 3.1.11.5]
Cfla_2429: Exodeoxyribonuclease V [K03582; EC 3.1.11.5]
Cfla_2428: exodeoxyribonuclease V, gamma subunit [K03583; EC 3.1.11.5]
Cfla_2189: DNA repair protein RecO [K03584]
Cfla_0004: DNA replication and repair protein RecF [K03629]
Cfla_1659: DNA repair protein RecN [K03631]
Cfla_1249: ATP-dependent DNA helicase, RecQ family [K03654; EC 5.6.2.4]
Cfla_1612: ATP-dependent DNA helicase, RecQ family [K03654; EC 5.6.2.4]
Cfla_2981: ATP-dependent DNA helicase RecQ [K03654; EC 5.6.2.4]
Cfla_2304: DEAD\/DEAH box helicase domain protein [K03655; EC 5.6.2.4]
Cfla_3256: putative transcriptional regulator [K03655; EC 5.6.2.4]
Cfla_2469: UvrD\/REP helicase [K03657; EC 5.6.2.4]
Cfla_2473: UvrD\/REP helicase [K03657; EC 5.6.2.4]
Cfla_2539: ATP-dependent DNA helicase PcrA [K03657; EC 5.6.2.4]
Cfla_2854: UvrD\/REP helicase [K03657; EC 5.6.2.4]
Cfla_1854: primosomal protein N' (replication factor Y) - superfamily II helicase-like protein [K04066; EC 5.6.2.4]
Cfla_3124: recombination protein RecR [K06187]
